Pyrimidine salvage in Raoultella ornithinolytica B6

Genome GCF_000367425.1 (Gammaproteobacteria); 10 of 11 orthologous groups present.

- Cdd, Cytidine deaminase (COG0295; EC 3.5.4.5): RORB6_RS01620 (WP_015583843.1, 294 aa)
  (1) cytidine + H2O + H(+) = uridine + NH4(+). (2) 2'-deoxycytidine + H2O + H(+) = 2'-deoxyuridine + NH4(+)
- SsnA, Cytosine deaminase (COG0402; EC 3.5.4.1): RORB6_RS03580 (WP_004863646.1, 427 aa), RORB6_RS03600 (WP_015584065.1, 472 aa), RORB6_RS04800 (WP_015584176.1, 444 aa), RORB6_RS09665 (WP_004860311.1, 438 aa), RORB6_RS11910 (WP_015584913.1, 412 aa), RORB6_RS12630 (WP_015584986.1, 462 aa), RORB6_RS20805 (WP_015585619.1, 441 aa)
  cytosine + H2O + H(+) = uracil + NH4(+)
- Upp, Uracil phosphoribosyltransferase (COG0035; EC 2.4.2.9): RORB6_RS00455 (WP_004866196.1, 208 aa)
  UMP + diphosphate = 5-phospho-alpha-D-ribose 1-diphosphate + uracil
- Udk, Uridine kinase (COG0572; EC 2.7.1.48): RORB6_RS02010 (WP_004864593.1, 213 aa)
  (1) uridine + ATP = UMP + ADP + H(+). (2) cytidine + ATP = CMP + ADP + H(+)
- DeoA, Thymidine phosphorylase (COG0213; EC 2.4.2.4): RORB6_RS15285 (WP_004857659.1, 440 aa)
  thymidine + phosphate = 2-deoxy-alpha-D-ribose 1-phosphate + thymine
- NrdB, Ribonucleotide reductase beta subunit (COG0208; EC 1.17.4.1): RORB6_RS01315 (WP_015583818.1, 376 aa), RORB6_RS24355 (WP_004866782.1, 320 aa)
  a 2'-deoxyribonucleoside 5'-diphosphate + [thioredoxin]-disulfide + H2O = a ribonucleoside 5'-diphosphate + [thioredoxin]-dithiol
- NrdA, Ribonucleotide reductase alpha subunit (COG0209; EC 1.17.4.1): RORB6_RS01320 (WP_004864894.1, 761 aa), RORB6_RS24360 (WP_015585891.1, 714 aa)
  a 2'-deoxyribonucleoside 5'-diphosphate + [thioredoxin]-disulfide + H2O = a ribonucleoside 5'-diphosphate + [thioredoxin]-dithiol
- Tdk, Thymidine kinase (COG1435; EC 2.7.1.21): RORB6_RS03980 (WP_015584099.1, 205 aa)
  thymidine + ATP = dTMP + ADP + H(+)
- Udp, Uridine phosphorylase (COG2820; EC 2.4.2.3): RORB6_RS17805 (WP_004869655.1, 253 aa)
  uridine + phosphate = alpha-D-ribose 1-phosphate + uracil
- URH1, Pyrimidine-specific ribonucleoside hydrolase (COG1957; EC 3.2.2.8): RORB6_RS07010 (WP_015584408.1, 311 aa), RORB6_RS12875 (WP_099144602.1, 339 aa), RORB6_RS15095 (WP_015585181.1, 304 aa)
  a pyrimidine ribonucleoside + H2O = a pyrimidine nucleobase + D-ribose
Not found in this genome: PyrR (COG2065)
